Organism: Actinoallomurus bryophytorum. Proteins placed by automatic annotation (unreviewed entries).

Sub-pathway: XMP from IMP
Step 1 of 1: IMP dehydrogenase (EC 1.1.1.205). Genes: guaB (FB559_3777, A0A543CMK0)
  IMP + NAD(+) + H2O = XMP + NADH + H(+) [RHEA:11708]

Pathway: XMP biosynthesis via de novo pathway (purine metabolism) in Actinoallomurus bryophytorum.
